beta-Alanine metabolism - Streptomyces cyaneofuscatus
KEGG pathway scye00410
Organism: Streptomyces cyaneofuscatus (Prokaryotes > Bacteria > Actinomycetota > Streptomyces)
Derived from the reference map by orthology, which does not show that the pathway is active here.
Class: Metabolism > Metabolism of other amino acids

Reactions
* Propanoyl-CoA <=> Propenoyl-CoA. Propanoyl-CoA + Oxygen <=> Propenoyl-CoA + Hydrogen peroxide (R12356, EC 1.3.3.6). Catalysed by acyl-CoA oxidase: R2B67_32965, R2B67_34215.
* Propenoyl-CoA <=> 3-Hydroxypropionyl-CoA. 3-Hydroxypropionyl-CoA <=> Propenoyl-CoA + H2O (R03045, EC 4.2.1.17). Catalysed by enoyl-CoA hydratase: R2B67_04725, R2B67_09275; 3-hydroxyacyl-CoA dehydrogenase / enoyl-CoA hydratase / 3-hydroxybutyryl-CoA epimerase: R2B67_03465.
* 3-Oxopropanoate => Acetyl-CoA. 3-Oxopropanoate + CoA + NAD+ <=> Acetyl-CoA + CO2 + NADH + H+ (R00705, EC 1.2.1.18, 1.2.1.27). Catalysed by malonate-semialdehyde dehydrogenase (acetylating) / methylmalonate-semialdehyde dehydrogenase: R2B67_04705, mmsA (R2B67_24550).
* 3-Oxopropanoate => Acetyl-CoA. 3-Oxopropanoate + CoA + NADP+ <=> Acetyl-CoA + CO2 + NADPH + H+ (R00706, EC 1.2.1.18). Catalysed by malonate-semialdehyde dehydrogenase (acetylating) / methylmalonate-semialdehyde dehydrogenase: R2B67_04705, mmsA.
* beta-Alanine <=> 3-Oxopropanoate. beta-Alanine + 2-Oxoglutarate <=> 3-Oxopropanoate + L-Glutamate (R00908, EC 2.6.1.19, 2.6.1.55). Catalysed by 4-aminobutyrate aminotransferase: R2B67_00085, R2B67_04810; 4-aminobutyrate aminotransferase / (S)-3-amino-2-methylpropionate transaminase / 5-aminovalerate transaminase: gabT (R2B67_07940); taurine---2-oxoglutarate transaminase: R2B67_19440.
* beta-Alanine => Pantothenate. ATP + (R)-Pantoate + beta-Alanine <=> AMP + Diphosphate + Pantothenate (R02473, EC 6.3.2.1). Catalysed by pantoate--beta-alanine ligase: panC (R2B67_20320).
* L-Aspartate => beta-Alanine. L-Aspartate <=> beta-Alanine + CO2 (R00489, EC 4.1.1.11, 4.1.1.15). Catalysed by aspartate 1-decarboxylase: R2B67_02245, R2B67_02645; glutamate decarboxylase: R2B67_20155; tyrosine decarboxylase / aspartate 1-decarboxylase: mfnA (R2B67_12040).
* 5,6-Dihydrouracil <=> 3-Ureidopropionate. 5,6-Dihydrouracil + H2O <=> 3-Ureidopropionate (R02269, EC 3.5.2.2). Catalysed by dihydropyrimidinase: hydA (R2B67_04805).
* 3-Ureidopropionate <=> beta-Alanine. 3-Ureidopropionate + H2O <=> beta-Alanine + CO2 + Ammonia (R00905, EC 3.5.1.6). Catalysed by beta-ureidopropionase: R2B67_04815; beta-ureidopropionase / N-carbamoyl-L-amino-acid hydrolase: R2B67_22400.
* 3-Aminopropanal => beta-Alanine. 3-Aminopropanal + NAD+ + H2O <=> beta-Alanine + NADH + H+ (R00904, EC 1.2.1.3). Catalysed by aldehyde dehydrogenase (NAD+): R2B67_12420, R2B67_20125, R2B67_20765, R2B67_26860, R2B67_30080, R2B67_31365.
* 4-Aminobutyraldehyde => 4-Aminobutanoate. 4-Aminobutyraldehyde + NAD+ + H2O <=> 4-Aminobutanoate + NADH + H+ (R02549, EC 1.2.1.3). Catalysed by aldehyde dehydrogenase (NAD+): R2B67_12420, R2B67_20125, R2B67_20765, R2B67_26860, R2B67_30080, R2B67_31365.
